Organism: Actinomadura logoneensis. Proteins placed by automatic annotation (unreviewed entries).

Sub-pathway: L-homoserine from L-aspartate
Step 1 of 3: aspartate kinase (EC 2.7.2.4). Genes: DZF91_05805 (A0A372JS85)
  L-aspartate + ATP = 4-phospho-L-aspartate + ADP [RHEA:23776]
Step 2 of 3: aspartate-semialdehyde dehydrogenase (EC 1.2.1.11). Genes: asd (DZF91_04755, A0A372JRT6)
  L-aspartate 4-semialdehyde + phosphate + NADP(+) = 4-phospho-L-aspartate + NADPH + H(+) [RHEA:24284]
Step 3 of 3: homoserine dehydrogenase (EC 1.1.1.3). Genes: DZF91_16110 (A0A372JKS5)
  L-homoserine + NAD(+) = L-aspartate 4-semialdehyde + NADH + H(+) [RHEA:15757]
  L-homoserine + NADP(+) = L-aspartate 4-semialdehyde + NADPH + H(+) [RHEA:15761]

Sub-pathway: L-methionine from L-homocysteine (MetH route)
Step 1 of 1: methionine synthase (EC 2.1.1.13). Genes: metH (DZF91_30735, A0A372JCW2)
  (6S)-5-methyl-5,6,7,8-tetrahydrofolate + L-homocysteine = (6S)-5,6,7,8-tetrahydrofolate + L-methionine [RHEA:11172]

Pathway: L-methionine biosynthesis via de novo pathway (amino-acid biosynthesis) in Actinomadura logoneensis.
